Organism: Phaseolus vulgaris

Inferred computationally, by protein orthology, from the curated rice pathway; names of forms and residue numbers follow that pathway's proteins.

Steps (the source gives no order; links and order are inferred where one step's product is used by another):

Step 1: SnRK2 + ATP => phospho-SnRK2 + ADP
Equation: ATP + Homologues of SnRK2-like => ADP + Homologues of phospho-SnRK2 like
Compartment: cytosol
Catalysed by: Homologues of SnRK2-like, protein kinase activity
Where:
  Homologues of SnRK2-like = any of LOC137810141, OST1, SNRK2.3, LOC137808759
  Homologues of phospho-SnRK2 like = any of phospho-PHAVU_002G021600g (LOC137810141), phospho-PHAVU_003G012300g (OST1), phospho-PHAVU_003G247000g (SNRK2.3), phospho-PHAVU_003G293600g (LOC137808759)
  phospho-PHAVU_002G021600g (LOC137810141): with phosphorylated residue
  phospho-PHAVU_003G012300g (OST1): with phosphorylated residue
  phospho-PHAVU_003G247000g (SNRK2.3): with phosphorylated residue
  phospho-PHAVU_003G293600g (LOC137808759): with phosphorylated residue
Followed by: step 2

Step 2: KAT1-like + ATP -> phospho-KAT1-like + ADP
Equation: Homologues of KAT1 like [plasma membrane] + ATP [cytosol] => ADP [cytosol] + Homologues of phospho KAT1 like [plasma membrane]
Catalysed by: Homologues of phospho-SnRK2 like [cytosol], protein kinase activity
Where:
  Homologues of KAT1 like = any of PHAVU_011G1818001g, LOC137832373
  Homologues of phospho KAT1 like = any of phospho-PHAVU_011G1818001g, phospho-PHAVU_006G164300g (LOC137832373)
  phospho-PHAVU_011G1818001g: with phosphorylated residue
  phospho-PHAVU_006G164300g (LOC137832373): with phosphorylated residue

Step 3: PP2C and SAPK8 form an PP2C:SAPK8 complex
Equation: PP2C + Homologues of SnRK2-like => PP2C:SnRK2 heterodimer
Compartment: cytosol
Where:
  PP2C = any of Homologues of PP2C-30, Homologues of PP2C-like
  Homologues of PP2C-30 = any of LOC137826196, LOC137815010
  Homologues of PP2C-like = any of LOC137820244, LOC137807202, LOC137821326, LOC137816664
  PP2C:SnRK2 heterodimer = complex of PP2C, Homologues of SnRK2-like

Step 4: CPK6-like + 6 Ca++ -> activated CPK6-like
Equation: 4 Ca2+ + LOC137825507 => Activated CPK6 like
Compartment: cytosol
Inhibitors (-): PP2C
Where:
  Activated CPK6 like = complex of 4 Ca2+, LOC137825507

Members (13): LOC137807202, LOC137808759, LOC137810141, LOC137815010, LOC137816664, LOC137820244, LOC137821326, LOC137825507, LOC137826196, LOC137832373, OST1, PHAVU_011G1818001g, SNRK2.3

Name of the pathway: Abscisic acid (ABA) mediated signaling
Plant Reactome R-PVU-3899351; GO: abscisic acid-activated signaling pathway (GO:0009738)

Part of: ABA biosynthesis and mediated signaling; Response to Drought; HSFA7/ HSFA6B-regulatory network-induced by drought and ABA.; Response to salinity